Hydroxyacyl-coenzyme A dehydrogenase, mitochondrial (Hadh, UniProt Q9WVK7)

Organism: Rattus norvegicus
EC: 1.1.1.35
Copies in the complex: 2

Function:
Plays an essential role in the mitochondrial beta-oxidation of short chain fatty acids. Exerts it highest activity toward 3-hydroxybutyryl-CoA.

Reactions catalysed:
3-Hydroxyhexadecanoyl-CoA + NAD <=> 3-Oxohexadecanoyl-CoA + NADH + Hydrogen Ion
3-Hydroxytetradecanoyl-CoA + NAD <=> 3-Oxotetradecanoyl-CoA + NADH + Hydrogen Ion
3-Hydroxydodecanoyl-CoA + NAD <=> 3-Oxododecanoyl-CoA + NADH + Hydrogen Ion
3-Hydroxydecanoyl-CoA + NAD <=> 3-Oxodecanoyl-CoA + Hydrogen Ion + NADH
3-Hydroxyoctanoyl-CoA + NAD <=> 3-Oxooctanoyl-CoA + Hydrogen Ion + NADH
3-Hydroxyhexanoyl-CoA + NAD <=> 3-Oxohexanoyl-CoA + NADH + Hydrogen Ion
3-Hydroxybutyryl-CoA + NAD => Acetoacetyl-CoA + NADH + Hydrogen Ion
(S)-Hydroxyoctadecanoyl-CoA + NAD => 3-Oxooctadecanoyl-CoA + NADH + Hydrogen Ion